# Biosynthesis of unsaturated fatty acids - Alteromonas marina
KEGG pathway amab01040
Organism: Alteromonas marina (Prokaryotes > Bacteria > other Gammaproteobacteria > Alteromonas)
Derived from the reference map by orthology, which does not show that the pathway is active here.
Only part of this genome's gene assignments is listed here.
Class: Metabolism > Lipid metabolism

## Reactions
  Palmitoyl-CoA => Hexadecanoic acid. Palmitoyl-CoA + H2O <=> CoA + Hexadecanoic acid (R01274, EC 3.1.2.2, 3.1.2.20, 3.1.2.-). Catalysed by acyl-CoA thioesterase I: ACI7YQ_06565; acyl-CoA thioesterase II: tesB (ACI7YQ_09620).
  Stearoyl-CoA => Oleoyl-CoA. Stearoyl-CoA + 2 Ferrocytochrome b5 + Oxygen + 2 H+ <=> Oleoyl-CoA + 2 Ferricytochrome b5 + 2 H2O (R02222, EC 1.14.19.1). Catalysed by stearoyl-CoA desaturase (Delta-9 desaturase): ACI7YQ_15895.
  Palmitoyl-CoA => Palmitoleoyl-CoA. Palmitoyl-CoA + 2 Ferrocytochrome b5 + Oxygen + 2 H+ <=> Palmitoleoyl-CoA + 2 Ferricytochrome b5 + 2 H2O (R12173, EC 1.14.19.1). Catalysed by stearoyl-CoA desaturase (Delta-9 desaturase): ACI7YQ_15895.
